Biphenyl degradation in Pseudoxanthomonas spadix BD-a59

Class: Xenobiotic degradation. Proteins placed by automatic annotation (unreviewed entries).

Sub-pathway: 2-hydroxy-2,4-pentadienoate and benzoate from biphenyl
Step 4 of 4: 2,6-dioxo-6-phenylhexa-3-enoate hydrolase (EC 3.7.1.8). Genes: bphD (DSC_09385, G7UWL8)
  2,6-dioxo-6-phenylhexa-3-enoate + H2O = 2-oxopent-4-enoate + benzoate + H(+) [RHEA:17161]
